Organism: Streptomyces murinus. Proteins placed by automatic annotation (unreviewed entries).

Other members. Genes: HDA42_004306 (A0A7W3NR48)

Pathway: acetoin degradation (ketone degradation) in Streptomyces murinus.
